LAIR1: predicted functional interactions
Reactome functional interaction network. Organism: Homo sapiens.

LAIR1 has a predicted functional interaction (classifier score) with BTK (0.88), C1QB (0.91), CD180 (0.96), CD84 (0.94), CD86 (0.89), CLEC4A (0.91), CSF1R (0.88), FCAMR (0.89), FCGR1A (0.92), FCGR1BP (0.90), FCGR2A (0.91), FCGR3A (0.90), FCRL4 (0.93), HLA-DPA1 (0.89), HLA-DPB1 (0.90), HLA-DQA1 (0.90), HLA-DRA (0.89), ITGAM (0.89), LAIR2 (0.91), LILRA6 (0.89), LILRB3 (0.92), LILRB4 (0.90), LST1 (0.88), LY86 (0.90), MPEG1 (0.94), SIGLEC10 (0.90), SLAMF6 (0.90), TASL (0.89), TLR7 (0.90), TLR8 (0.94), TNFAIP8L2 (0.93), TYROBP (0.89), VSIG4 (0.94), VSTM1 (0.89).